EMBL GEMs Nitrosomonas halophila Nm1: Purine metabolism
Organism: Nitrosomonas halophila Nm1
3 reactions and 2 genes.
The model file names no subsystems; reactions are grouped by the subsystem or pathway that their identifiers have in BiGG, VMH, KEGG or MetaCyc, so a group may be only a fragment of its pathway.

- Allantoin [extracellular space] + H+ [extracellular space] <=> Allantoin [cytosol] + H+ [cytosol]. Allantoin transport in via proton symport, no gene assigned.
- ATP + Deoxyadenosine => ADP + DAMP + H+ in the cytosol. Deoxyadenosine kinase (EC 2.7.1.76), encoded by WP_090411760.1.
- ATP + Deoxyguanosine => ADP + DGMP + H+ in the cytosol. Deoxyguanosine kinase (EC 2.7.1.113, 2.7.1.145, 2.7.1.74), encoded by WP_090412120.1.

Genes: WP_090411760.1, WP_090412120.1